Isopentenyl diphosphate biosynthesis via DXP pathway in Gordonia araii NBRC 100433

Class: Isoprenoid biosynthesis. Proteins placed by automatic annotation (unreviewed entries).

Sub-pathway: isopentenyl diphosphate from 1-deoxy-D-xylulose 5-phosphate
Step 1 of 6: 1-deoxy-D-xylulose-5-phosphate reductoisomerase (EC 1.1.1.267). Genes: dxr (GOARA_063_01320, G7H508)
  2-C-methyl-D-erythritol 4-phosphate + NADP(+) = 1-deoxy-D-xylulose 5-phosphate + NADPH + H(+) [RHEA:13717]
Step 2 of 6: 2-C-methyl-D-erythritol 4-phosphate cytidylyltransferase (EC 2.7.7.60). Genes: ispD (GOARA_045_00550, G7H1H6)
  2-C-methyl-D-erythritol 4-phosphate + CTP + H(+) = 4-CDP-2-C-methyl-D-erythritol + diphosphate [RHEA:13429]
Step 3 of 6: 4-(cytidine 5'-diphospho)-2-C-methyl-D-erythritol kinase (EC 2.7.1.148). Genes: ispE (GOARA_067_00170, G7H637)
  4-CDP-2-C-methyl-D-erythritol + ATP = 4-CDP-2-C-methyl-D-erythritol 2-phosphate + ADP + H(+) [RHEA:18437]
Step 4 of 6: 2-C-methyl-D-erythritol 2,4-cyclodiphosphate synthase (EC 4.6.1.12). Genes: ispF (GOARA_045_00540, G7H1H5)
  4-CDP-2-C-methyl-D-erythritol 2-phosphate = 2-C-methyl-D-erythritol 2,4-cyclic diphosphate + CMP [RHEA:23864]
Step 5 of 6: (E)-4-hydroxy-3-methylbut-2-enyl-diphosphate synthase (flavodoxin) (EC 1.17.7.3). Genes: ispG (GOARA_063_01300, G7H506)
  (2E)-4-hydroxy-3-methylbut-2-enyl diphosphate + oxidized [flavodoxin] + H2O + 2 H(+) = 2-C-methyl-D-erythritol 2,4-cyclic diphosphate + reduced [flavodoxin] [RHEA:43604]
Step 6 of 6: 4-hydroxy-3-methylbut-2-enyl diphosphate reductase (EC 1.17.7.4). Genes: ispH (GOARA_021_01290, G7GZ67)
  isopentenyl diphosphate + 2 oxidized [2Fe-2S]-[ferredoxin] + H2O = (2E)-4-hydroxy-3-methylbut-2-enyl diphosphate + 2 reduced [2Fe-2S]-[ferredoxin] + 2 H(+) [RHEA:24488]
  dimethylallyl diphosphate + 2 oxidized [2Fe-2S]-[ferredoxin] + H2O = (2E)-4-hydroxy-3-methylbut-2-enyl diphosphate + 2 reduced [2Fe-2S]-[ferredoxin] + 2 H(+) [RHEA:24825]
